Organism: Lotus japonicus
Source: MapMan bin assignment (MapMan store resource 543)

Genes assigned to this bin (1):
- lotjagi4g1v0275900

MapMan bin: Multi-process regulation > phosphatidylinositol and inositol phosphate system > biosynthesis > inositol phosphate kinase activities > inositol trisphosphate kinase (ITPK4)
Identifier: 27.6.1.5.4
Parent bin: Multi-process regulation > phosphatidylinositol and inositol phosphate system > biosynthesis > inositol phosphate kinase activities
